# Scgb1a1
Organism: Mus musculus (translated from human by orthology)
Evidence: text mining, prediction, high-throughput screens or automatic expansion of pathway diagrams; not curated as such by hand
Identifier: Q06318
Protein name: Uteroglobin

Text-mined or predicted regulation:
1. Foxa2 (Hepatocyte nuclear factor 3-beta) induces transcription of Scgb1a1 [ExTRI, GEREDB, TFactS, DoRothEA confidence D; PMID 11193754, 12388333, 7755566, 9545321]
2. Cebpd (CCAAT/enhancer-binding protein delta) induces transcription of Scgb1a1 [ExTRI, GEREDB; PMID 10745028]
3. Cebpg (CCAAT/enhancer-binding protein gamma) induces transcription of Scgb1a1 [ExTRI; PMID 10745028]
4. Nkx2-5 (Homeobox protein Nkx-2.5) induces transcription of Scgb1a1 [ExTRI; PMID 8628271]
5. Pax3 induces transcription of Scgb1a1 [ExTRI; PMID 7759528]
6. Sox17 induces transcription of Scgb1a1 [ExTRI, GEREDB; PMID 17427959]
7. Sp1 induces transcription of Scgb1a1 [ExTRI, GEREDB; PMID 9545321]
8. Spi1 (Transcription factor PU.1) induces transcription of Scgb1a1 [ExTRI; PMID 11193754]
9. Tbp (TATA-box-binding protein) induces transcription of Scgb1a1 [ExTRI; PMID 8887668]
10. Transcription factors without a cited paper, each regulates transcription of Scgb1a1: E2f1, Tal1, Tp53 [PAZAR, DoRothEA confidence D]; Pgr, Pou2f1 [RegNetwork, TRED, DoRothEA confidence D]